# Nitrogen metabolism - Bacteroides faecis
KEGG pathway bfe00910
Organism: Bacteroides faecis (Prokaryotes > Bacteria > Bacteroidota > Bacteroides)
Projected from a reference pathway through KEGG orthologs, so not all of it need apply to this organism.
Only part of this genome's gene assignments is listed here.
Class: Metabolism > Energy metabolism

Reactions
Nitrite => Ammonia. Ammonia + 2 H2O + 6 Ferricytochrome c <=> Nitrite + 6 Ferrocytochrome c + 6 H+ (R05712, EC 1.7.2.2). Catalysed by nitrite reductase (cytochrome c-552): nrfA (K6V30_20330); cytochrome c nitrite reductase small subunit: nrfH (K6V30_20335).
Ammonia => L-Glutamine. ATP + L-Glutamate + Ammonia <=> ADP + Orthophosphate + L-Glutamine (R00253, EC 6.3.1.2). Catalysed by glutamine synthetase: K6V30_10240, K6V30_16990, K6V30_19070.
L-Glutamate <=> Ammonia. L-Glutamate + NADP+ + H2O <=> 2-Oxoglutarate + Ammonia + NADPH + H+ (R00248, EC 1.4.1.13, 1.4.1.4). Catalysed by glutamate dehydrogenase (NADP+): K6V30_23975, gdhA (K6V30_23990); glutamate synthase (NADPH) large chain: gltB (K6V30_19015); glutamate synthase (NADPH) small chain: K6V30_10095, K6V30_19020.
L-Glutamine => L-Glutamate. 2 L-Glutamate + NADP+ <=> L-Glutamine + 2-Oxoglutarate + NADPH + H+ (R00114, EC 1.4.1.13). Catalysed by glutamate synthase (NADPH) large chain: gltB; glutamate synthase (NADPH) small chain: K6V30_10095, K6V30_19020.
CO2 => HCO3-. HCO3- + H+ <=> CO2 + H2O (R10092, EC 4.2.1.1). Catalysed by carbonic anhydrase: K6V30_21945.
Hydroxylamine => Ammonia. Ammonia + NAD+ + H2O <=> Hydroxylamine + NADH + H+ (R00143, EC 1.7.99.1). Catalysed by hydroxylamine reductase: hcp (K6V30_15455).
2-Nitropropane => Nitrite. Ethylnitronate + Oxygen + Reduced FMN <=> Acetaldehyde + Nitrite + FMN + H2O (R00025, EC 1.13.12.16). Catalysed by nitronate monooxygenase: K6V30_23695.
